Clusters of the STRING functional association network
Organism: Chlamydomonas reinhardtii

Mixed, incl. SEC-C motif, and Phosphotransferase activity, paired acceptors: CHLRE_17g719900v5, CHLRE_09g408825v5, CHLRE_08g363874v5, CHLRE_07g333252v5, CHLRE_05g246050v5, CPLD17
Mixed, incl. Reproduction, and DNA Topoisomerase IV: CHLRE_14g619825v5, CHLRE_10g427453v5, CHLRE_10g452550v5, MND1, MAPKKK11, CHLRE_02g117150v5, TOP2, A8J273_CHLRE, RAD51, minD
Leucine zipper with capping helix domain, and Type IIB DNA topoisomerase: CHLRE_14g619825v5, CHLRE_10g452550v5, MND1, CHLRE_02g117150v5, A8J273_CHLRE
Mixed, incl. P-type ATPase, transmembrane domain superfamily, and Solute:proton antiporter activity: FUT11, CHLRE_17g744447v5, CHLRE_16g694201v5, ALA3, CHLRE_16g660000v5, CHLRE_16g660050v5, CHLRE_16g671250v5, CHLRE_16g687450v5, CHLRE_16g681750v5, CHLRE_14g611552v5, CHLRE_13g574850v5, CHLRE_13g589800v5, CHLRE_12g494350v5, CHLRE_12g493000v5, CHLRE_12g505350v5, CHLRE_12g497652v5, CHLRE_12g526701v5, CHLRE_12g536000v5, CHLRE_12g536050v5, ERM12, CHLRE_12g550277v5, CHLRE_11g467795v5, ERM9, CHLRE_09g402700v5, ACA1, CAX2, CHLRE_09g410100v5, CHLRE_09g410050v5, CHLRE_08g360564v5, ERM4, CSE1, CHLRE_07g316992v5, CHLRE_07g356750v5, CHLRE_06g263950v5, CHLRE_06g276700v5, CHLRE_06g278300v5, CHLRE_06g281400v5, GIP1, CHLRE_05g242350v5, CHLRE_04g217954v5, CHLRE_04g220200v5, LANC1, CHLRE_03g175750v5, CHLRE_03g193050v5, CHLRE_02g083400v5, CHLRE_02g095151v5, CHLRE_02g144550v5, CHLRE_01g034150v5, CHLRE_01g036350v5, CHLRE_01g037150v5, CHLRE_01g043700v5, A8HYT4_CHLRE, A8IIL1_CHLRE, A8IWT4_CHLRE, A8J0S3_CHLRE, A8JEF8_CHLRE, A8JFF7_CHLRE, cax1
Mixed, incl. P-type ATPase, transmembrane domain superfamily, and Solute:proton antiporter activity: FUT11, CHLRE_17g744447v5, CHLRE_16g694201v5, ALA3, CHLRE_16g660000v5, CHLRE_16g660050v5, CHLRE_16g671250v5, CHLRE_16g687450v5, CHLRE_16g681750v5, CHLRE_14g611552v5, CHLRE_13g589800v5, CHLRE_12g494350v5, CHLRE_12g493000v5, CHLRE_12g505350v5, CHLRE_12g497652v5, CHLRE_12g526701v5, CHLRE_12g536000v5, CHLRE_12g536050v5, CHLRE_12g550277v5, CHLRE_11g467795v5, CHLRE_09g402700v5, ACA1, CAX2, CHLRE_09g410100v5, CHLRE_09g410050v5, CSE1, CHLRE_07g316992v5, CHLRE_07g356750v5, CHLRE_06g263950v5, CHLRE_06g276700v5, CHLRE_06g278300v5, CHLRE_06g281400v5, GIP1, CHLRE_05g242350v5, CHLRE_04g217954v5, CHLRE_04g220200v5, LANC1, CHLRE_03g175750v5, CHLRE_03g193050v5, CHLRE_02g083400v5, CHLRE_02g095151v5, CHLRE_02g144550v5, CHLRE_01g034150v5, CHLRE_01g036350v5, CHLRE_01g037150v5, CHLRE_01g043700v5, A8HYT4_CHLRE, A8IIL1_CHLRE, A8IWT4_CHLRE, A8J0S3_CHLRE, A8JEF8_CHLRE, A8JFF7_CHLRE, cax1
Cation transport ATPase (P-type), and Solute:proton antiporter activity: FUT11, CHLRE_16g694201v5, ALA3, CHLRE_16g671250v5, CHLRE_16g687450v5, CHLRE_16g681750v5, CHLRE_14g611552v5, CHLRE_13g589800v5, CHLRE_12g493000v5, CHLRE_12g505350v5, CHLRE_12g497652v5, CHLRE_12g526701v5, CHLRE_12g536000v5, CHLRE_12g536050v5, CHLRE_12g550277v5, CHLRE_11g467795v5, CHLRE_09g402700v5, ACA1, CAX2, CHLRE_09g410100v5, CHLRE_09g410050v5, CSE1, CHLRE_07g316992v5, CHLRE_07g356750v5, CHLRE_06g263950v5, CHLRE_06g276700v5, CHLRE_06g278300v5, CHLRE_06g281400v5, GIP1, CHLRE_05g242350v5, CHLRE_04g217954v5, CHLRE_04g220200v5, CHLRE_03g175750v5, CHLRE_03g193050v5, CHLRE_02g144550v5, CHLRE_01g034150v5, CHLRE_01g036350v5, CHLRE_01g037150v5, A8IWT4_CHLRE, A8JEF8_CHLRE, cax1
Mixed, incl. Cation transport ATPase (P-type), and CDC50/LEM3 family: FUT11, ALA3, CHLRE_16g681750v5, CHLRE_12g505350v5, CHLRE_12g497652v5, CHLRE_12g536000v5, CHLRE_12g536050v5, CHLRE_12g550277v5, CHLRE_11g467795v5, ACA1, CAX2, CHLRE_09g410100v5, CHLRE_09g410050v5, CSE1, CHLRE_07g316992v5, CHLRE_07g356750v5, CHLRE_06g263950v5, CHLRE_06g276700v5, CHLRE_06g278300v5, GIP1, CHLRE_05g242350v5, CHLRE_04g217954v5, CHLRE_01g036350v5, A8IWT4_CHLRE, A8JEF8_CHLRE, cax1
Cation transport ATPase (P-type), and CDC50/LEM3 family: ALA3, CHLRE_16g681750v5, CHLRE_12g505350v5, CHLRE_12g497652v5, CHLRE_12g536000v5, CHLRE_12g536050v5, CHLRE_11g467795v5, ACA1, CHLRE_09g410100v5, CHLRE_09g410050v5, CSE1, CHLRE_07g316992v5, CHLRE_07g356750v5, CHLRE_06g263950v5, CHLRE_06g278300v5, CHLRE_05g242350v5, CHLRE_04g217954v5, CHLRE_01g036350v5, A8IWT4_CHLRE, A8JEF8_CHLRE
Cation transport ATPase (P-type), and CDC50/LEM3 family: ALA3, CHLRE_12g505350v5, CHLRE_12g536000v5, CHLRE_12g536050v5, CHLRE_11g467795v5, ACA1, CHLRE_09g410100v5, CHLRE_09g410050v5, CHLRE_07g316992v5, CHLRE_07g356750v5, CHLRE_06g278300v5, CHLRE_05g242350v5, CHLRE_01g036350v5
P-type calcium transporter activity: CHLRE_12g505350v5, CHLRE_11g467795v5, ACA1, CHLRE_09g410100v5, CHLRE_09g410050v5, CHLRE_05g242350v5, CHLRE_01g036350v5
P-type ATPase, C-terminal, and CDC50/LEM3 family: ALA3, CHLRE_12g536000v5, CHLRE_07g316992v5, CHLRE_07g356750v5, CHLRE_06g278300v5
Calcium/proton exchanger CAX-like, and Allantoin catabolic process: FUT11, CAX2, CHLRE_06g276700v5, GIP1, cax1
Cation/H+ exchanger, and Cupin-like domain 8: CHLRE_16g694201v5, CHLRE_16g687450v5, CHLRE_13g589800v5, CHLRE_12g493000v5, CHLRE_12g526701v5, CHLRE_06g281400v5, CHLRE_04g220200v5, CHLRE_03g175750v5, CHLRE_03g193050v5, CHLRE_02g144550v5, CHLRE_01g037150v5
Mixed, incl. Cupin-like domain 8, and Regulator of K+ conductance, N-terminal: CHLRE_16g694201v5, CHLRE_16g687450v5, CHLRE_12g493000v5, CHLRE_03g175750v5, CHLRE_03g193050v5, CHLRE_01g037150v5
Cation/H+ exchanger: CHLRE_13g589800v5, CHLRE_12g526701v5, CHLRE_06g281400v5, CHLRE_04g220200v5, CHLRE_02g144550v5
Mixed, incl. Gdt1 family, and Nonaspanin (TM9SF): CHLRE_17g744447v5, CHLRE_16g660000v5, CHLRE_16g660050v5, CHLRE_12g494350v5, LANC1, CHLRE_02g083400v5, CHLRE_02g095151v5, CHLRE_01g043700v5, A8HYT4_CHLRE, A8IIL1_CHLRE, A8J0S3_CHLRE, A8JFF7_CHLRE
Mixed, incl. Gdt1 family, and Nonaspanin (TM9SF): CHLRE_17g744447v5, CHLRE_16g660000v5, CHLRE_16g660050v5, CHLRE_12g494350v5, CHLRE_01g043700v5, A8HYT4_CHLRE, A8IIL1_CHLRE
CSC1/OSCA1-like, cytosolic domain, and Negative regulation of phosphorelay signal transduction system: CHLRE_16g677382v5, CHLRE_16g687850v5, CHLRE_12g532151v5, CHLRE_12g540750v5, ERM5, ERM2, CHLRE_07g315200v5, CHLRE_07g345350v5, CHLRE_02g079750v5, ERM1
Negative regulation of phosphorelay signal transduction system, and PAC motif: CHLRE_16g677382v5, CHLRE_16g687850v5, CHLRE_12g540750v5, CHLRE_07g315200v5, CHLRE_02g079750v5
Mostly uncharacterized, incl. Cactus-binding C-terminus of cactin protein, and Calcium/proton exchanger: CHLRE_17g733950v5, CHLRE_16g649466v5, CHLRE_13g568700v5, CHLRE_12g552900v5, CHLRE_09g398650v5, CHLRE_09g391875v5, CHLRE_08g379300v5, CHLRE_07g313850v5, CHLRE_07g347950v5, CHLRE_01g041900v5, A8J3B0_CHLRE
Mixed, incl. Cactus-binding C-terminus of cactin protein, and Calcium/proton exchanger: CHLRE_17g733950v5, CHLRE_16g649466v5, CHLRE_13g568700v5, CHLRE_09g398650v5, CHLRE_01g041900v5, A8J3B0_CHLRE
Mixed, incl. Thiolester hydrolase activity, and Short-chain carboxylesterase activity: CHLRE_17g706450v5, CHLRE_17g707200v5, CHLRE_17g729450v5, CHLRE_16g695500v5, CHLRE_16g685800v5, CHLRE_16g683350v5, CHLRE_16g677250v5, CHLRE_12g489200v5, CHLRE_12g515250v5, CHLRE_12g524600v5, CHLRE_12g532200v5, CHLRE_10g422850v5, CHLRE_09g404100v5, CHLRE_09g402051v5, CHLRE_09g402256v5, CHLRE_08g358557v5, CHLRE_07g313550v5, CHLRE_07g328950v5, CHLRE_06g263150v5, CHLRE_06g276100v5, CHLRE_06g278263v5, CHLRE_06g306501v5, CHLRE_06g306450v5, CHLRE_03g148450v5, CHLRE_03g164350v5, CHLRE_03g194350v5, CHLRE_03g194650v5, CHLRE_03g207041v5, CHLRE_03g211633v5, CHLRE_02g093600v5, CHLRE_02g104250v5, MYG1, CHLRE_01g018450v5, CHLRE_01g024500v5, CHLRE_01g033516v5, CHLRE_01g037350v5, CHLRE_01g038700v5, CHLRE_01g055151v5, A8I5W8_CHLRE, A8I7F2_CHLRE, A8J7D5_CHLRE, H2ESC0_CHLRE
Mixed, incl. Thiolester hydrolase activity, and Short-chain carboxylesterase activity: CHLRE_17g706450v5, CHLRE_17g707200v5, CHLRE_17g729450v5, CHLRE_16g695500v5, CHLRE_16g685800v5, CHLRE_16g683350v5, CHLRE_16g677250v5, CHLRE_12g489200v5, CHLRE_12g515250v5, CHLRE_12g524600v5, CHLRE_12g532200v5, CHLRE_10g422850v5, CHLRE_09g404100v5, CHLRE_09g402051v5, CHLRE_09g402256v5, CHLRE_07g328950v5, CHLRE_06g263150v5, CHLRE_06g276100v5, CHLRE_06g278263v5, CHLRE_06g306501v5, CHLRE_06g306450v5, CHLRE_03g148450v5, CHLRE_03g164350v5, CHLRE_03g194350v5, CHLRE_03g194650v5, CHLRE_03g207041v5, CHLRE_03g211633v5, CHLRE_02g093600v5, CHLRE_02g104250v5, MYG1, CHLRE_01g018450v5, CHLRE_01g024500v5, CHLRE_01g037350v5, CHLRE_01g038700v5, A8I5W8_CHLRE, A8J7D5_CHLRE, H2ESC0_CHLRE
Mixed, incl. Thiolester hydrolase activity, and Short-chain carboxylesterase activity: CHLRE_16g695500v5, CHLRE_16g685800v5, CHLRE_16g683350v5, CHLRE_16g677250v5, CHLRE_12g489200v5, CHLRE_12g524600v5, CHLRE_12g532200v5, CHLRE_10g422850v5, CHLRE_07g328950v5, CHLRE_06g278263v5, CHLRE_06g306501v5, CHLRE_06g306450v5, CHLRE_03g148450v5, CHLRE_03g164350v5, CHLRE_03g194650v5, CHLRE_03g207041v5, CHLRE_03g211633v5, CHLRE_02g093600v5, MYG1, CHLRE_01g018450v5, CHLRE_01g037350v5, A8J7D5_CHLRE, H2ESC0_CHLRE
Thiolester hydrolase activity, and Short-chain carboxylesterase activity: CHLRE_16g685800v5, CHLRE_16g683350v5, CHLRE_16g677250v5, CHLRE_12g489200v5, CHLRE_12g524600v5, CHLRE_12g532200v5, CHLRE_10g422850v5, CHLRE_06g278263v5, CHLRE_06g306501v5, CHLRE_06g306450v5, CHLRE_03g148450v5, CHLRE_03g164350v5, CHLRE_03g194650v5, CHLRE_03g207041v5, CHLRE_03g211633v5, CHLRE_02g093600v5, CHLRE_01g037350v5, A8J7D5_CHLRE
Macromolecule depalmitoylation, and Protein deacylation: CHLRE_12g524600v5, CHLRE_10g422850v5, CHLRE_06g306501v5, CHLRE_06g306450v5, CHLRE_03g164350v5, CHLRE_03g207041v5, CHLRE_03g211633v5, A8J7D5_CHLRE
Sister chromatid segregation, and Microtubule associated protein MAP2/MAP4/Tau: CHLRE_17g698200v5, CHLRE_15g635800v5, CHLRE_14g627500v5, CHLRE_13g577352v5, CHLRE_13g589300v5, CHLRE_12g484650v5, CHLRE_12g493400v5, SMC6A, CHLRE_12g525100v5, CHLRE_12g532650v5, CHLRE_12g554650v5, CHLRE_12g552400v5, CHLRE_12g542400v5, CHLRE_11g467746v5, CHLRE_10g432500v5, CHLRE_10g440300v5, SMC5B, CHLRE_10g445650v5, CHLRE_09g395300v5, CHLRE_09g406500v5, CHLRE_09g408900v5, CHLRE_09g412450v5, CHLRE_09g414350v5, CHLRE_08g362500v5, CHLRE_07g317500v5, CHLRE_07g341000v5, CHLRE_07g341150v5, CHLRE_07g352950v5, CHLRE_06g262800v5, CHLRE_06g278269v5, CHLRE_05g241150v5, CHLRE_04g215650v5, CHLRE_03g181650v5, SMC2, CHLRE_02g099601v5, CHLRE_01g023800v5, CHLRE_01g032550v5
Mitotic Telophase/Cytokinesis, and Mitotic chromosome condensation: CHLRE_15g635800v5, CHLRE_14g627500v5, CHLRE_13g589300v5, CHLRE_12g484650v5, CHLRE_12g493400v5, CHLRE_12g532650v5, CHLRE_12g554650v5, CHLRE_12g552400v5, CHLRE_12g542400v5, CHLRE_11g467746v5, CHLRE_10g432500v5, CHLRE_10g445650v5, CHLRE_09g406500v5, CHLRE_09g408900v5, CHLRE_09g412450v5, CHLRE_09g414350v5, CHLRE_08g362500v5, CHLRE_07g317500v5, CHLRE_07g352950v5, CHLRE_06g262800v5, CHLRE_06g278269v5, CHLRE_05g241150v5, SMC2, CHLRE_02g099601v5, CHLRE_01g023800v5, CHLRE_01g032550v5
acyl-CoA hydrolase activity: CHLRE_16g685800v5, CHLRE_16g677250v5, CHLRE_03g148450v5, CHLRE_02g093600v5, CHLRE_01g037350v5
Mixed, incl. Chloride channel, core, and Neurotransmitter-gated ion-channel ligand binding domain: CHLRE_17g706450v5, CHLRE_17g707200v5, CHLRE_17g729450v5, CHLRE_12g515250v5, CHLRE_09g404100v5, CHLRE_09g402051v5, CHLRE_09g402256v5, CHLRE_06g263150v5, CHLRE_06g276100v5, CHLRE_03g194350v5, CHLRE_02g104250v5, CHLRE_01g024500v5, CHLRE_01g038700v5, A8I5W8_CHLRE
Chloride channel, core, and Heme catabolic process: CHLRE_17g729450v5, CHLRE_09g404100v5, CHLRE_09g402051v5, CHLRE_09g402256v5, CHLRE_01g038700v5, A8I5W8_CHLRE
Mitotic Telophase/Cytokinesis: CHLRE_15g635800v5, CHLRE_12g484650v5, CHLRE_12g532650v5, CHLRE_12g554650v5, CHLRE_12g542400v5, CHLRE_10g445650v5, CHLRE_09g406500v5, CHLRE_09g414350v5, CHLRE_07g352950v5, CHLRE_06g278269v5, CHLRE_02g099601v5, CHLRE_01g023800v5, CHLRE_01g032550v5
Neurotransmitter-gated ion-channel ligand binding domain, and Regulation of macroautophagy: CHLRE_17g706450v5, CHLRE_17g707200v5, CHLRE_12g515250v5, CHLRE_06g276100v5, CHLRE_02g104250v5, CHLRE_01g024500v5
Mixed, incl. Mitochondrial K+-H+ exchange-related, and Aminotransferase class IV: CHLRE_08g358557v5, CHLRE_07g313550v5, CHLRE_01g033516v5, CHLRE_01g055151v5, A8I7F2_CHLRE
Peptidyl-lysine monomethylation, and Telomere Extension By Telomerase: CHLRE_45g760847v5, CHLRE_32g758797v5, CHLRE_17g701000v5, CHLRE_17g719400v5, CHLRE_16g649700v5, CHLRE_16g679781v5, CHLRE_16g685613v5, CHLRE_14g613134v5, CHLRE_14g633350v5, CHLRE_13g573000v5, FCL2, CHLRE_12g485438v5, CHLRE_12g512100v5, CHLRE_12g503800v5, CHLRE_12g497350v5, CHLRE_12g516000v5, CHLRE_12g532800v5, CHLRE_12g551550v5, CHLRE_12g541777v5, CHLRE_10g436400v5, CHLRE_10g445150v5, CHLRE_09g393728v5, FCL1, CHLRE_09g412803v5, CHLRE_09g417400v5, CHLRE_08g367350v5, CHLRE_07g314300v5, CHLRE_07g321200v5, CHLRE_07g346418v5, CHLRE_07g348500v5, CHLRE_06g274450v5, CHLRE_06g283200v5, CHLRE_06g296150v5, CHLRE_06g304850v5, CHLRE_03g144244v5, CHLRE_03g186450v5, CHLRE_03g201332v5, CHLRE_03g207601v5, CHLRE_02g083900v5, CHLRE_02g141406v5, CHLRE_02g141386v5, CHLRE_02g142987v5, CHLRE_01g017350v5, CHLRE_01g015750v5, A8IJK6_CHLRE, CITRX, A8JDZ9_CHLRE
Mitotic Telophase/Cytokinesis: CHLRE_15g635800v5, CHLRE_12g554650v5, CHLRE_10g445650v5, CHLRE_09g406500v5, CHLRE_01g023800v5, CHLRE_01g032550v5
Peptidyl-lysine monomethylation, and Telomere Extension By Telomerase: CHLRE_45g760847v5, CHLRE_32g758797v5, CHLRE_17g701000v5, CHLRE_17g719400v5, CHLRE_16g679781v5, CHLRE_16g685613v5, CHLRE_14g613134v5, CHLRE_14g633350v5, CHLRE_13g573000v5, FCL2, CHLRE_12g485438v5, CHLRE_12g512100v5, CHLRE_12g503800v5, CHLRE_12g516000v5, CHLRE_12g532800v5, CHLRE_12g551550v5, CHLRE_12g541777v5, CHLRE_10g436400v5, CHLRE_10g445150v5, CHLRE_09g393728v5, FCL1, CHLRE_09g412803v5, CHLRE_09g417400v5, CHLRE_07g314300v5, CHLRE_07g321200v5, CHLRE_07g346418v5, CHLRE_06g274450v5, CHLRE_06g283200v5, CHLRE_06g296150v5, CHLRE_06g304850v5, CHLRE_03g144244v5, CHLRE_03g186450v5, CHLRE_02g083900v5, CHLRE_02g141406v5, CHLRE_02g141386v5, CHLRE_02g142987v5, CHLRE_01g017350v5, CHLRE_01g015750v5, A8IJK6_CHLRE, A8JDZ9_CHLRE
Peptidyl-lysine monomethylation, and Telomere Extension By Telomerase: CHLRE_45g760847v5, CHLRE_17g719400v5, CHLRE_16g679781v5, CHLRE_16g685613v5, CHLRE_14g613134v5, CHLRE_14g633350v5, CHLRE_13g573000v5, FCL2, CHLRE_12g512100v5, CHLRE_12g503800v5, CHLRE_12g516000v5, CHLRE_12g532800v5, CHLRE_12g551550v5, CHLRE_12g541777v5, CHLRE_10g445150v5, CHLRE_09g393728v5, FCL1, CHLRE_09g412803v5, CHLRE_09g417400v5, CHLRE_07g314300v5, CHLRE_07g321200v5, CHLRE_06g274450v5, CHLRE_06g283200v5, CHLRE_06g304850v5, CHLRE_03g144244v5, CHLRE_02g083900v5, CHLRE_02g141406v5, CHLRE_02g141386v5, CHLRE_02g142987v5, CHLRE_01g017350v5, CHLRE_01g015750v5, A8IJK6_CHLRE, A8JDZ9_CHLRE
Peptidyl-lysine monomethylation, and Telomere Extension By Telomerase: CHLRE_45g760847v5, CHLRE_17g719400v5, CHLRE_16g679781v5, CHLRE_16g685613v5, CHLRE_14g613134v5, CHLRE_13g573000v5, FCL2, CHLRE_12g512100v5, CHLRE_12g503800v5, CHLRE_12g516000v5, CHLRE_12g532800v5, CHLRE_12g541777v5, CHLRE_10g445150v5, CHLRE_09g393728v5, FCL1, CHLRE_09g412803v5, CHLRE_07g321200v5, CHLRE_06g274450v5, CHLRE_06g283200v5, CHLRE_06g304850v5, CHLRE_03g144244v5, CHLRE_02g083900v5, CHLRE_02g141386v5, CHLRE_02g142987v5, CHLRE_01g017350v5, CHLRE_01g015750v5, A8JDZ9_CHLRE
Mixed, incl. Peptidyl-lysine monomethylation, and 5-formyltetrahydrofolate cyclo-ligase: CHLRE_45g760847v5, CHLRE_17g719400v5, CHLRE_16g679781v5, CHLRE_16g685613v5, CHLRE_14g613134v5, CHLRE_13g573000v5, FCL2, CHLRE_12g512100v5, CHLRE_12g503800v5, CHLRE_12g516000v5, CHLRE_12g532800v5, CHLRE_12g541777v5, CHLRE_10g445150v5, FCL1, CHLRE_09g412803v5, CHLRE_07g321200v5, CHLRE_06g283200v5, CHLRE_06g304850v5, CHLRE_03g144244v5, CHLRE_02g083900v5, CHLRE_01g015750v5
